Calvin cycle

Organism: Phoenix dactylifera
Source: Plant Reactome R-PDA-1119519; GO: reductive pentose-phosphate cycle (GO:0019253)

Inferred computationally, by protein orthology, from the curated rice pathway; names of forms and residue numbers follow that pathway's proteins.

Parent pathway: Carbohydrate metabolism

Steps (the source gives no order; links and order are inferred where one step's product is used by another):

Step 1: Sedoheptulose-bisphosphatase
H2O + D-sedoheptulose-1,7-bisphosphate → Pi + D-sedoheptulose-7-phosphate
Compartment: plastid stroma
Catalyst: Homologues of Fructose-1,6-bisphosphatase (LOC_Os04g16680), sedoheptulose-bisphosphatase activity (EC 3.1.3.37)
Where:
  D-sedoheptulose-1,7-bisphosphate = sedoheptulose 1,7-bisphosphate(4-)
  D-sedoheptulose-7-phosphate = sedoheptulose 7-phosphate(2-)
  Homologues of Fructose-1,6-bisphosphatase (LOC_Os04g16680) = any of PDK_30s710651g002, PDK_30s707665g001
Followed by: step 2

Step 2: Transketolase
D-glyceraldehyde-3-phosphate + D-sedoheptulose-7-phosphate → D-ribose-5-phosphate + D-xylulose-5-phosphate
Compartment: plastid stroma
Catalyst: Homologues of transketolase (LOC_OS06G04270.1), transketolase activity (EC 2.2.1.1)
Where:
  D-glyceraldehyde-3-phosphate = glyceraldehyde 3-phosphate
  D-ribose-5-phosphate = aldehydo-D-ribose 5-phosphate
  Homologues of transketolase (LOC_OS06G04270.1) = any of PDK_30s656601g005, PDK_30s808281g007
Followed by: step 12, step 3

Step 3: Ribose 5-phosphate epimerase
D-ribose-5-phosphate → D-ribulose-5-phosphate
Compartment: plastid stroma
Catalyst: Ribose-5-phosphate isomerase, ribose-5-phosphate isomerase activity (EC 5.3.1.6)
Where:
  Ribose-5-phosphate isomerase = any of PDK_30s1182771g002, Homologues of ribose-5-phosphate isomerase A (LOC_OS04G24140.1)
  Homologues of ribose-5-phosphate isomerase A (LOC_OS04G24140.1) = any of PDK_30s1090841g001, PDK_30s1158801g003
Followed by: step 4

Step 4: Phosphoribulokinase
D-ribulose-5-phosphate + ATP → D-ribulose-1,5-bisphosphate + ADP
Compartment: plastid stroma
Catalyst: Homologues of phosphoribulokinase/Uridine kinase family protein (LOC_OS02G47020.1), phosphoribulokinase activity (EC 2.7.1.19)
Where:
  D-ribulose-1,5-bisphosphate = D-ribose 1,5-bisphosphate
  Homologues of phosphoribulokinase/Uridine kinase family protein (LOC_OS02G47020.1) = any of PDK_30s861351g002, PDK_30s689121g004, PDK_30s680531g003
Followed by: step 5

Step 5: Ribulose-bisphosphate carboxylase
D-ribulose-1,5-bisphosphate + CO2 + H2O → 3PG + H+
Compartment: plastid stroma
Catalyst: Homologues of ribulose bisphosphate carboxylase small chain (LOC_OS12G17600.1), ribulose-bisphosphate carboxylase activity (EC 4.1.1.39)
Where:
  3PG = 3-phosphonato-D-glycerate(3-)
  Homologues of ribulose bisphosphate carboxylase small chain (LOC_OS12G17600.1) = any of PDK_30s1125881g001, PDK_30s972081g002
Followed by: step 6

Step 6: 1,3-bisphospho-D-glycerate + ADP <=> 3-phosphoglycerate + ATP
3PG + ATP → ADP + 1,3-Bisphospho-D-glycerate
Compartment: plastid stroma
Catalyst: Homologues of phosphoglycerate kinase (LOC_Os01g58610), phosphoglycerate kinase activity (EC 2.7.2.3)
Where:
  1,3-Bisphospho-D-glycerate = 3-phosphonato-D-glyceroyl phosphate(4-)
  Homologues of phosphoglycerate kinase (LOC_Os01g58610) = any of PDK_30s724451g002, PDK_30s841371g003, PDK_30s800461g003
Follows, from another pathway: D-glyceraldehyde 3-phosphate + NAD+ + orthophosphate <=> 1,3-bisphospho-D-glycerate + NADH + H+ [cytosol] (in Cytosolic glycolysis)
Followed by: step 7

Step 7: Glyceraldehyde-3-phosphate dehydrogenase (NAD(P)) (phosphorylating)
1,3-Bisphospho-D-glycerate + NAD(P)H → D-glyceraldehyde-3-phosphate + NAD(P)+ + Pi
Compartment: plastid stroma
Catalyst: PDK_30s819141g001, glyceraldehyde-3-phosphate dehydrogenase (phosphorylating, [NAD(P)+] ) activity (EC 1.2.1.59)
Where:
  NAD(P)H = any of NADH, NADPH
  NAD(P)+ = any of NAD+, NADP+
Follows, from another pathway: 1,3-bisphospho-D-glycerate + ADP <=> 3-phosphoglycerate + ATP [cytosol] (in Cytosolic glycolysis)
Followed by: step 2, step 8, step 9, step 11

Step 8: D-glyceraldehyde 3-phosphate <=> dihydroxyacetone phosphate
D-glyceraldehyde-3-phosphate → DHAP
Compartment: plastid stroma
Catalyst: Homologues of triosephosphate isomerase (LOC_OS09G36450.1), triose-phosphate isomerase activity (EC 5.3.1.1)
Where:
  DHAP = glycerone phosphate(2-)
  Homologues of triosephosphate isomerase (LOC_OS09G36450.1) = any of PDK_30s790122g002, PDK_30s665621g002, PDK_30s678721g005, PDK_30s889891g002, PDK_30s762121g001
Follows, from another pathway: Fructose 1,6-bisphosphate <=> dihydroxyacetone phosphate + glyceraldehyde 3-phosphate [cytosol] (in Cytosolic glycolysis)
Followed by: step 9

Step 9: Fructose 1,6-bisphosphate <=> dihydroxyacetone phosphate + glyceraldehyde 3-phosphate
DHAP + D-glyceraldehyde-3-phosphate → D-Fructose 1,6-bisphosphate
Compartment: plastid stroma
Catalyst: fructose-bisphospate aldolase, fructose-bisphosphate aldolase activity (EC 4.1.2.13)
Where:
  D-Fructose 1,6-bisphosphate = beta-D-fructofuranose 1,6-bisphosphate(4-)
  fructose-bisphospate aldolase = any of Homologues of Fructose-bisphosphate aldolase (LOC_Os06g14740), Homologues of Fructose-bisphosphate aldolase (LOC_Os01g02880 ), Homologues of Fructose-bisphosphate aldolase (LOC_Os06g40640)
  Homologues of Fructose-bisphosphate aldolase (LOC_Os06g14740) = any of PDK_30s794611g003, PDK_30s794611g002
  Homologues of Fructose-bisphosphate aldolase (LOC_Os01g02880 ) = any of PDK_30s1081711g010, PDK_30s1148281g010
  Homologues of Fructose-bisphosphate aldolase (LOC_Os06g40640) = any of PDK_30s662861g012, PDK_30s913031g003, PDK_30s1027421g002, PDK_30s731181g001, PDK_30s1117791g001, PDK_30s702691g026
Follows, from another pathway: D-glyceraldehyde 3-phosphate + NAD+ + orthophosphate <=> 1,3-bisphospho-D-glycerate + NADH + H+ [cytosol] (in Cytosolic glycolysis)
Followed by: step 10

Step 10: Fructose-bisphosphatase
D-Fructose 1,6-bisphosphate + H2O → Fru(6)P + Pi
Compartment: plastid stroma
Catalyst: fructose-1,6-bisphosphatase, fructose 1,6-bisphosphate 1-phosphatase activity (EC 3.1.3.11)
Where:
  Fru(6)P = D-fructofuranose 6-phosphate(2-)
  fructose-1,6-bisphosphatase = any of PDK_30s65509587g001, PDK_30s725001g004
Follows, from another pathway: Fructose 1,6-bisphosphate <=> dihydroxyacetone phosphate + glyceraldehyde 3-phosphate [cytosol] (in Cytosolic glycolysis)
Followed by: step 11

Step 11: Transketolase
Fru(6)P + D-glyceraldehyde-3-phosphate → D-xylulose-5-phosphate + D-erythrose-4-phosphate
Compartment: plastid stroma
Catalyst: Homologues of transketolase (LOC_OS06G04270.1), transketolase activity (EC 2.2.1.1)
Followed by: step 12

Step 12: ribulose phosphate 3-epimerase
D-xylulose-5-phosphate → D-ribulose-5-phosphate
Compartment: plastid stroma
Catalyst: PDK_30s676511g002, D-ribulose-phosphate 3-epimerase activity (EC 5.1.3.1)
Followed by: step 4

Members (34): PDK_30s1027421g002, PDK_30s1081711g010, PDK_30s1090841g001, PDK_30s1117791g001, PDK_30s1125881g001, PDK_30s1148281g010, PDK_30s1158801g003, PDK_30s1182771g002, PDK_30s65509587g001, PDK_30s656601g005, PDK_30s662861g012, PDK_30s665621g002, PDK_30s676511g002, PDK_30s678721g005, PDK_30s680531g003, PDK_30s689121g004, PDK_30s702691g026, PDK_30s707665g001, PDK_30s710651g002, PDK_30s724451g002, PDK_30s725001g004, PDK_30s731181g001, PDK_30s762121g001, PDK_30s790122g002, PDK_30s794611g002, PDK_30s794611g003, PDK_30s800461g003, PDK_30s808281g007, PDK_30s819141g001, PDK_30s841371g003, PDK_30s861351g002, PDK_30s889891g002, PDK_30s913031g003, PDK_30s972081g002